A KEGG organism pathway
Organism: Sinocyclocheilus rhinocerous (Eukaryotes > Animals > Fishes > Cypriniformes) (part 1 of 2)
Genes are placed on KEGG's reference pathway by orthology. The organism may not use every step.

Interactions and regulation (reference wiring, genes placed by orthology):
* Key: -> activation, -| inhibition, => induced expression, =| repressed expression, --- binding, -+- dissociation, ..> indirect effect, -/- lost interaction, ... state change.
* L-Glutamate is linked to grm1b group (grm1b, grm5b, 107710424 [GRM1], 107726479 [GRM1], 107726606 [GRM1], 107718729 [GRM5], 107731813 [GRM5]), grm3 group (grm3, grm6a, grm6b, grm7, grm8a, 107718191 [GRM2], 107710363 [GRM3], 107726269 [GRM7], 107733072 [GRM7], 107725917 [GRM8], 107727747 [GRM8], 107752308 [GRM8], 107752348 [GRM8], 107753676 [GRM8], 107757749 [GRM8]), grin1b group (grin1b, grin1a, grin2ab, grin2a, 107710005 [GRIN3A], 107750958 [GRIN3A], 107722525 [GRIN3B], 107723849 [GRIN3B], 107732504 [GRIN3B], 107753820 [GRIN3B], 107754622 [GRIN1], 107757976 [GRIN1], 107722958 [GRIN2A], 107712222 [GRIN2B], 107718709 [GRIN2B], 107725336 [GRIN2B], 107758357 [GRIN2B], 107722186 [GRIN2C], 107728554 [GRIN2C], 107755516 [GRIN2C], 107758122 [GRIN2C], 107724118 [GRIN2D], 107724902 [GRIN2D], 107739517 [GRIN2D], 107744308 [GRIN2D]), gria1b group (gria1b, gria2b, gria3a, gria4a, 107715357 [GRIA1], 107744568 [GRIA1], 107752065 [GRIA1], 107723812 [GRIA2], 107745055 [GRIA2], 107750427 [GRIA2], 107733225 [GRIA3], 107733408 [GRIA3], 107741597 [GRIA3], 107706429 [GRIA4], 107718985 [GRIA4], 107756206 [GRIA4]), grik1a group (grik1a, grik2, grik4, grik5, 107705628 [GRIK1], 107718733 [GRIK1], 107722254 [GRIK1], 107714403 [GRIK2], 107758138 [GRIK2], 107732732 [GRIK3], 107741783 [GRIK3], 107743712 [GRIK4], 107724152 [GRIK5], 107752523 [GRIK5], 107754066 [GRIK5]) and slc1a1 group (slc1a1, slc1a9, slc1a2b, slc1a8b, slc1a7a, slc1a8a, slc1a7b, 107738354 [SLC1A1], 107730261 [SLC1A2], 107749563 [SLC1A2], 107757560 [SLC1A2], 107725163 [SLC1A3], 107725178 [SLC1A3], 107741153 [SLC1A3], 107743401 [SLC1A3], 107747749 [SLC1A6], 107757933 [SLC1A6], 107722044 [SLC1A7], 107737056 [SLC1A7], 107738183 [SLC1A7]) (relation type not given)
* grm1b group -> 107717982 [GNAQ] group (107717982 [GNAQ], 107719558 [GNAQ], 107719634 [GNAQ], 107728217 [GNAQ], 107730301 [GNAQ], 107730330 [GNAQ]); 107708144 [GNAS]/107729747 [GNAS]
* 107717982 [GNAQ] group -> plcb4b group (plcb4b, plcb4a, 107707789 [PLCB], 107712192 [PLCB], 107716052 [PLCB], 107721661 [PLCB], 107726572 [PLCB], 107728323 [PLCB], 107744270 [PLCB])
* plcb4b group is linked to prkcaa group (prkcaa, prkcbb, prkcba, 107710697 [PRKCA], 107716883 [PRKCA], 107722959 [PRKCB], 107752983 [PRKCB]) via Diacylglycerol
* 107708144 [GNAS]/107729747 [GNAS] -> adcy1b group (adcy1b, adcy2, adcy5, adcy6b, 107708029 [ADCY1], 107712833 [ADCY1], 107721119 [ADCY1], 107711297 [ADCY2], 107746972 [ADCY2], 107751899 [ADCY2], 107708319 [ADCY3], 107722865 [ADCY5], 107705664 [ADCY6], 107723117 [ADCY6], 107745452 [ADCY6], 107742778 [ADCY7], 107750233 [ADCY7], 107721761 [ADCY8], 107726739 [ADCY8], 107733159 [ADCY8], 107743294 [ADCY8], 107749169 [ADCY8], 107715643 [ADCY9], 107718568 [ADCY9], 107742090 [ADCY9], 107755348 [ADCY9], 107720483 [ADCY4], 107740771 [ADCY4])
* adcy1b group is linked to prkacbb group (prkacbb, prkacab, prkacaa, prkacb, 107708581 [PKA], 107711144 [PKA], 107745335 [PKA], 107747173 [PKA]) via 3',5'-Cyclic AMP
* grm3 group -> gnb5a group (gnb5a, gnai1, gnai2b, gnao1a, gnb1, gnb1b, gnb2, gnb3a, gng4, gng5, gng7, gng10, gngt2b, gng13a, gng12a, gng14, gnb4a, gng8, 107746953 [GNB5], 107747620 [GNB5], 107748320 [GNB5], 107708041 [GNAI], 107711987 [GNAI], 107715766 [GNAI], 107716714 [GNAI], 107731160 [GNAI], 107753581 [GNAI], 107755890 [GNAI], 107741398 [GNAO], 107750526 [GNAO], 107707264 [GNB1], 107727720 [GNB3], 107744305 [GNB3], 107753988 [GNB3], 107715302 [GNG3], 107756097 [GNG3], 107730380 [GNG4], 107709599 [GNG5], 107709608 [GNG5], 107719288 [GNG5], 107753330 [GNG5], 107724442 [GNG10], 107717197 [GNGT2], 107720487 [GNGT2], 107740675 [GNGT2], 107719977 [GNG13], 107721530 [GNG13], 107722948 [GNG13], 107733700 [GNG2], 107747599 [GNG2], 107705318 [GNG12], 107733896 [GNG12], 107706720 [GNB4], 107724752 [GNB4], 107740079 [GNB4], 107715333 [GNG8])
* gnb5a group -| adcy2 group (adcy1b, adcy2, adcy5, adcy6b, gabrr2a, 107708029 [ADCY1], 107712833 [ADCY1], 107721119 [ADCY1], 107711297 [ADCY2], 107746972 [ADCY2], 107751899 [ADCY2], 107708319 [ADCY3], 107722865 [ADCY5], 107705664 [ADCY6], 107723117 [ADCY6], 107745452 [ADCY6], 107742778 [ADCY7], 107750233 [ADCY7], 107721761 [ADCY8], 107726739 [ADCY8], 107733159 [ADCY8], 107743294 [ADCY8], 107749169 [ADCY8], 107715643 [ADCY9], 107718568 [ADCY9], 107742090 [ADCY9], 107755348 [ADCY9], 107720483 [ADCY4], 107740771 [ADCY4], 107705271 [GABRR], 107721848 [GABRR], 107724259 [GABRR], 107728881 [GABRR], 107731517 [GABRR], 107742989 [GABRR], 107742995 [GABRR], 107743387 [GABRR], 107749550 [GABRR], 107751744 [GABRR])
* Calcium cation/Sodium cation is linked to grin1b group (relation type not given)
* Sodium cation is linked to gria1b group (relation type not given)
* L-Adrenaline/L-Noradrenaline is linked to 107711521 [ADRA1D] group (107711521 [ADRA1D], 107756509 [ADRA1B], 107714574 [ADRA1A], 107720731 [ADRA1A], 107744166 [ADRA1A]), 107755541 [ADRB1], adra2a group (adra2a, adra2b, adra2da, 107741683 [ADRA2B], 107741691 [ADRA2B], 107753091 [ADRA2B], 107758642 [ADRA2B], 107712015 [ADRA2C], 107715166 [ADRA2C], 107749936 [ADRA2C], 107749943 [ADRA2C], 107752971 [ADRA2C], 107756793 [ADRA2C]) and 107713067 [SLC6A2]/107755047 [SLC6A2] (relation type not given)
* 107711521 [ADRA1D] group -> gna11b group (gna11b, 107750923 [GNA11], 107717982 [GNAQ], 107719558 [GNAQ], 107719634 [GNAQ], 107728217 [GNAQ], 107730301 [GNAQ], 107730330 [GNAQ])
* gna11b group -> plcb4b group
* adra2a group -> gnb5a group
* gnb5a group -| adcy1b group
* 107755541 [ADRB1] -> 107708144 [GNAS]/107729747 [GNAS]
* L-Adrenaline/L-Noradrenaline is linked to slc18a2 group (slc18a2, 107715963 [SLC18A1_2], 107722997 [SLC18A1_2], 107756821 [SLC18A1_2]) (relation type not given)
* Sodium cation/Calcium cation is linked to grik1a group (relation type not given)
* L-Glutamate is linked to slc17a6b group (slc17a6b, slc17a8, slc17a6a, 107728430 [SLC17A6_7_8], 107731050 [SLC17A6_7_8], 107749306 [SLC17A6_7_8], 107752215 [SLC17A6_7_8], 107754185 [SLC17A6_7_8], 107755077 [SLC17A6_7_8]) (relation type not given)
* Histamine is linked to hrh1/107750035 [HRH1] and 107744654 [HRH3]/107757770 [HRH3] (relation type not given)
* 107744654 [HRH3]/107757770 [HRH3] -> gnb5a group
* hrh1/107750035 [HRH1] -> gna11b group
* Histamine is linked to slc18a2 group (relation type not given)
* 4-Aminobutanoate is linked to 107710365 [GABBR]/107754790 [GABBR], gabrr2a group (gabrr2a, gabra5, gabra6a, gabra2a, gabrb2a, gabrp, gabrzb, 107705271 [GABRR], 107721848 [GABRR], 107724259 [GABRR], 107728881 [GABRR], 107731517 [GABRR], 107742989 [GABRR], 107742995 [GABRR], 107743387 [GABRR], 107749550 [GABRR], 107751744 [GABRR], 107710476 [GABRA], 107710477 [GABRA], 107713170 [GABRA], 107713597 [GABRA], 107713598 [GABRA], 107716030 [GABRA], 107716031 [GABRA], 107716968 [GABRA], 107732185 [GABRA], 107733705 [GABRA], 107745082 [GABRA], 107757882 [GABRA], 107757883 [GABRA], 107711086 [GABRB], 107713582 [GABRB], 107733605 [GABRB], 107733746 [GABRB], 107742461 [GABRB], 107745091 [GABRB], 107747557 [GABRB], 107711789 [GABRD], 107739653 [GABRD], 107711006 [GABRG], 107713599 [GABRG], 107733747 [GABRG], 107747559 [GABRG], 107757856 [GABRG], 107720858 [GABRP], 107743757 [GABRP], 107752068 [GABRP], 107754081 [GABRP], 107713123 [GABRQ], 107727281 [GABRQ]) and slc6a11b group (slc6a11b, slc6a22.2, 107713753 [SLC6A1], 107726827 [SLC6A1], 107736946 [SLC6A1], 107746710 [SLC6A1], 107748475 [SLC6A1], 107750027 [SLC6A1], 107746711 [SLC6A11], 107714436 [SLC6A12], 107715134 [SLC6A12], 107712063 [SLC6A13], 107721195 [SLC6A13], 107726837 [SLC6A13], 107732343 [SLC6A13], 107745102 [SLC6A13], 107748473 [SLC6A13], 107750275 [SLC6A13]) (relation type not given)
* 107710365 [GABBR]/107754790 [GABBR] -> gnb5a group
* Glycine is linked to glra1 group (glra1, glrbb, 107717398 [GLRA1], 107709430 [GLRB], 107723832 [GLRB], 107750431 [GLRB], 107737127 [GLRA3], 107752223 [GLRA3]) and 107709980 [SLC6A5_9] group (107709980 [SLC6A5_9], 107730788 [SLC6A5_9], 107739827 [SLC6A5_9], 107746429 [SLC6A5_9]) (relation type not given)
* Cl- is linked to glra1 group (relation type not given)
* 4-Aminobutanoate is linked to slc32a1/107735778 [SLC32A]/107757668 [SLC32A] (relation type not given)
* ATP/ADP/UTP is linked to 107716176 [P2RY1] group (107716176 [P2RY1], 107705783 [P2RY2], 107735981 [P2RY2], 107705774 [P2RY6], 107735228 [P2RY6]) (relation type not given)
* 107716176 [P2RY1] group -> gna11b group
* Acetylcholine is linked to chrm3b group (chrm3b, chrm5a, 107734116 [CHRM1], 107741113 [CHRM1], 107756679 [CHRM1], 107721291 [CHRM5]) and chrna3 group (chrna3, chrna8, chrnb5a, 107723056 [CHRNA4], 107753893 [CHRNA4], 107739611 [CHRNA7], 107748270 [CHRNA7], 107750467 [CHRNA7], 107750809 [CHRNA7], 107756517 [CHRNA7], 107714697 [CHRNB2], 107723580 [CHRNB2], 107724848 [CHRNB2], 107735798 [CHRNB2], 107740176 [CHRNB2], 107711347 [CHRNB4], 107740358 [CHRNB4], 107709456 [CHRNA6], 107750436 [CHRNA6]) (relation type not given)
* chrm3b group -> gna11b group
* Glycine is linked to slc32a1/107735778 [SLC32A]/107757668 [SLC32A] (relation type not given)
* ADP/UDP-glucose is linked to p2ry12/107750125 [P2RY12] (relation type not given)
* p2ry12/107750125 [P2RY12] -> gnb5a group
* ATP is linked to p2rx2 group (p2rx2, p2rx1, p2rx3b, p2rx3a, p2rx4a, p2rx8, p2rx5, 107712377 [P2RX1], 107747127 [P2RX3], 107724884 [P2RX4], 107737869 [P2RX4], 107718329 [P2RX5]) (relation type not given)
* ATP is linked to 107723864 [ADORA1]/107744409 [ADORA1]/107733924 [ADORA3] (relation type not given)
* 107723864 [ADORA1]/107744409 [ADORA1]/107733924 [ADORA3] -> 107708144 [GNAS]/107729747 [GNAS]
* Adenosine is linked to adora2ab/107739748 [ADORA2A] (relation type not given)
* adora2ab/107739748 [ADORA2A] -> gnb5a group
* Sodium cation/Calcium cation is linked to p2rx2 group (relation type not given)
* ache group (ache, 107708011 [ACHE], 107733274 [ACHE], 107749789 [ACHE]) is linked to chatb group (chatb, 107707518 [CHAT], 107716339 [CHAT], 107746756 [CHAT]) via Choline
* chatb group is linked to slc18a3b group (slc18a3b, 107708354 [SLC18A3], 107716340 [SLC18A3], 107746755 [SLC18A3]) via Acetylcholine
* Sodium cation/Calcium cation is linked to chrna3 group (relation type not given)
* pomcb/107726737 [POMC]/107733137 [POMC] -> 107751459 [MC3R]
* 107751459 [MC3R] -> 107708144 [GNAS]/107729747 [GNAS]
* ATP is linked to slc17a9a group (slc17a9a, slc17a9b, 107737690 [SLC17A9], 107745761 [SLC17A9]) (relation type not given)
* Dopamine is linked to drd1a/107735083 [DRD1], drd6b group (drd6b, drd5a, 107714199 [DRD5], 107755965 [DRD5]), 107705176 [DRD2]/107717269 [DRD2]/107733056 [DRD3] and slc6a3 (relation type not given)
* drd1a/107735083 [DRD1] -> 107717982 [GNAQ] group
* 107705176 [DRD2]/107717269 [DRD2]/107733056 [DRD3] -> gnb5a group
* gnb5a group -| adcy5/107722865 [ADCY5]
* drd6b group -> gnal group (gnal, 107717546 [GNAL], 107732066 [GNAL], 107708144 [GNAS], 107729747 [GNAS])
* gnal group -> adcy5/107722865 [ADCY5]
* adcy5/107722865 [ADCY5] is linked to prkacbb group via 3',5'-Cyclic AMP
* Dopamine is linked to slc18a2 group (relation type not given)
* agrp -| 107751459 [MC3R]
* pomcb/107726737 [POMC]/107733137 [POMC] -> 107728636 [OGFR]/107708705 [OPRD1]/107735168 [OPRD1]
* 107728636 [OGFR]/107708705 [OPRD1]/107735168 [OPRD1] -> gnb5a group
* pdyn -> 107728636 [OGFR]/107708705 [OPRD1]/107735168 [OPRD1]
* penkb/penka -> 107728636 [OGFR]/107708705 [OPRD1]/107735168 [OPRD1]
* 107741654 [TACR1] -> gna11b group
* Serotonin is linked to 107709424 [HTR2]/107724025 [HTR2]/107753987 [HTR2], 107706496 [HTR4]/107720582 [HTR7], htr1e group (htr1e, 107711827 [HTR1], 107733202 [HTR1], 107741868 [HTR1], 107748904 [HTR1], 107751372 [HTR5]), htr3b group (htr3b, 107709296 [HTR3], 107709297 [HTR3], 107710694 [HTR3], 107719004 [HTR3], 107720399 [HTR3], 107722184 [HTR3], 107726808 [HTR3], 107729203 [HTR3], 107731461 [HTR3], 107743002 [HTR3], 107752704 [HTR3], 107755407 [HTR3]) and 107741230 [SLC6A4] group (107741230 [SLC6A4], 107743629 [SLC6A4], 107752152 [SLC6A4], 107756784 [SLC6A4]) (relation type not given)
* htr1e group -> gnb5a group
* 107706496 [HTR4]/107720582 [HTR7] -> 107708144 [GNAS]/107729747 [GNAS]
* 107709424 [HTR2]/107724025 [HTR2]/107753987 [HTR2] -> gna11b group
* 107716078 [TAC3] -> 107748933 [TACR3]
* 107748933 [TACR3] -> gna11b group
* Sodium cation is linked to htr3b group (relation type not given)
* Serotonin is linked to slc18a2 group (relation type not given)

Genes:
* 107707518: choline O-acetyltransferase [K00623; EC 2.3.1.6]
* 107716339: choline O-acetyltransferase-like [K00623; EC 2.3.1.6]
* 107746756: choline O-acetyltransferase-like [K00623; EC 2.3.1.6]
* chatb (107756945): choline O-acetyltransferase-like [K00623; EC 2.3.1.6]
* 107708011: crystal protein-like [K01049; EC 3.1.1.7]
* 107733274: acetylcholinesterase-like [K01049; EC 3.1.1.7]
* 107749789: acetylcholinesterase-like [K01049; EC 3.1.1.7]
* ache (107750572): acetylcholinesterase [K01049; EC 3.1.1.7]
* prkcaa (107710161): protein kinase C alpha type [K02677; EC 2.7.11.13]
* 107710697: protein kinase C alpha type-like [K02677; EC 2.7.11.13]
* 107716883: protein kinase C alpha type-like [K02677; EC 2.7.11.13]
* 107734116: muscarinic acetylcholine receptor M1-like [K04129]
* 107741113: muscarinic acetylcholine receptor M3-like [K04129]
* 107756679: muscarinic acetylcholine receptor M1-like [K04129]
* chrm3b (107715477): muscarinic acetylcholine receptor M3-like [K04131]
* 107721291: muscarinic acetylcholine receptor M5-like [K04133]
* chrm5a (107743900): muscarinic acetylcholine receptor M5-like [K04133]
* 107714574: alpha-1A adrenergic receptor-like [K04135]
* 107720731: alpha-1A adrenergic receptor-like [K04135]
* 107744166: alpha-1A adrenergic receptor-like [K04135]
* 107756509: alpha-1A adrenergic receptor-like [K04136]
* 107711521: alpha-1D adrenergic receptor-like [K04137]
* adra2a (107720367): alpha-2A adrenergic receptor [K04138]
* adra2b (107712484): alpha-2B adrenergic receptor [K04139]
* 107741683: alpha-2B adrenergic receptor-like [K04139]
* 107741691: alpha-2B adrenergic receptor-like [K04139]
* 107753091: alpha-2B adrenergic receptor-like [K04139]
* 107758642: alpha-2B adrenergic receptor-like [K04139]
* 107712015: alpha-2C adrenergic receptor [K04140]
* 107715166: alpha-2 adrenergic receptor [K04140]
* 107749936: alpha-2Db adrenergic receptor-like [K04140]
* 107749943: alpha-2Db adrenergic receptor-like [K04140]
* 107752971: alpha-2C adrenergic receptor-like [K04140]
* 107756793: alpha-2Db adrenergic receptor-like [K04140]
* adra2da (107757419): alpha-2 adrenergic receptor-like [K04140]
* 107755541: adrenergic receptor beta-1 [K04141]
* 107735083: D(1)-like dopamine receptor [K04144]
* drd1a (107756678): D(1) dopamine receptor [K04144]
* 107705176: D(2)-like dopamine receptor [K04145]
* 107717269: D(2)-like dopamine receptor [K04145]
* 107733056: D(3) dopamine receptor-like [K04146]
* 107750035: histamine receptor H1 [K04149]
* hrh1 (107758179): histamine receptor H1 [K04149]
* 107744654: histamine H3 receptor-like [K04151]
* 107757770: histamine H3 receptor-like [K04151]
* 107711827: 5-hydroxytryptamine receptor 1A-alpha-like [K04153]
* htr1e (107717040): 5-hydroxytryptamine receptor 1E [K04153]
* 107733202: 5-hydroxytryptamine receptor 1D-like [K04153]
* 107741868: 5-hydroxytryptamine receptor 1B-like [K04153]
* 107748904: 5-hydroxytryptamine receptor 1F-like [K04153]
* 107709424: 5-hydroxytryptamine receptor 2A-like [K04157]
* 107724025: 5-hydroxytryptamine receptor 2A-like [K04157]
* 107753987: 5-hydroxytryptamine receptor 2C-like [K04157]
* 107706496: 5-hydroxytryptamine receptor 4-like [K04160]
* 107751372: 5-hydroxytryptamine receptor 5A-like [K04161]
* 107720582: 5-hydroxytryptamine receptor 7-like [K04163]
* 107751459: melanocortin receptor 3-like [K04201]
* 107708705: delta-type opioid receptor-like [K04213]
* 107735168: delta-type opioid receptor-like [K04213]
* 107741654: substance-P receptor-like [K04222]
* 107748933: neuromedin-K receptor-like [K04224]
* 107723864: adenosine receptor A1-like [K04265]
* 107744409: adenosine receptor A3-like [K04265]
* adora2ab (107736926): adenosine receptor A2b-like [K04266]
* 107739748: adenosine receptor A2b-like [K04266]
* 107733924: adenosine receptor A3 [K04268]
* 107705783: P2Y purinoceptor 2-like [K04269]
* 107735981: P2Y purinoceptor 2-like [K04269]
* 107716176: P2Y purinoceptor 1-like [K04270]
* 107705774: P2Y purinoceptor 3-like [K04272]
* 107735228: P2Y purinoceptor 3-like [K04272]
* p2ry12 (107720413): P2Y purinoceptor 12-like [K04298]
* 107750125: P2Y purinoceptor 12-like [K04298]
* prkacbb (107705125): cAMP-dependent protein kinase catalytic subunit beta isoform X1 [K04345; EC 2.7.11.11]
* 107708581: cAMP-dependent protein kinase catalytic subunit beta-like [K04345; EC 2.7.11.11]
* 107711144: cAMP-dependent protein kinase catalytic subunit alpha-like [K04345; EC 2.7.11.11]
* prkacab (107714121): cAMP-dependent protein kinase catalytic subunit alpha-like [K04345; EC 2.7.11.11]
* prkacaa (107728680): cAMP-dependent protein kinase catalytic subunit alpha isoform X1 [K04345; EC 2.7.11.11]
* prkacb (107742914): cAMP-dependent protein kinase catalytic subunit beta [K04345; EC 2.7.11.11]
* 107745335: cAMP-dependent protein kinase catalytic subunit alpha-like [K04345; EC 2.7.11.11]
* 107747173: cAMP-dependent protein kinase catalytic subunit alpha-like [K04345; EC 2.7.11.11]
* 107705318: guanine nucleotide-binding protein G(I)/G(S)/G(O) subunit gamma-12-like [K04347]
* gng12a (107716954): guanine nucleotide-binding protein G(I)/G(S)/G(O) subunit gamma-12-like [K04347]
* 107733896: guanine nucleotide-binding protein G(I)/G(S)/G(O) subunit gamma-12-like [K04347]
* gng14 (107753760): guanine nucleotide-binding protein G(I)/G(S)/G(O) subunit gamma-12-like [K04347]
* gnao1a (107715606): guanine nucleotide-binding protein G(o) subunit alpha isoform X1 [K04534]
* 107741398: guanine nucleotide-binding protein G(o) subunit alpha-like [K04534]
* 107750526: guanine nucleotide-binding protein G(o) subunit alpha-like isoform X1 [K04534]
* 107707264: guanine nucleotide-binding protein G(I)/G(S)/G(T) subunit beta-1-like [K04536]
* gnb1 (107711790): LOW QUALITY PROTEIN: guanine nucleotide-binding protein G(I)/G(S)/G(T) subunit beta-1 [K04536]
* gnb1b (107744386): guanine nucleotide-binding protein G(I)/G(S)/G(T) subunit beta-1 [K04536]
* gnb2 (107746402): guanine nucleotide-binding protein G(I)/G(S)/G(T) subunit beta-2 [K04537]
* gnb4a (107705311): guanine nucleotide-binding protein subunit beta-4 [K04538]
* 107706720: guanine nucleotide-binding protein G(I)/G(S)/G(T) subunit beta-1-like [K04538]
* 107724752: guanine nucleotide-binding protein subunit beta-4-like [K04538]
* 107740079: guanine nucleotide-binding protein subunit beta-1-like [K04538]
* 107746953: guanine nucleotide-binding protein subunit beta-5-like [K04539]
* 107747620: guanine nucleotide-binding protein subunit beta-5-like [K04539]
* 107748320: guanine nucleotide-binding protein subunit beta-5-like [K04539]
* gnb5a (107754347): guanine nucleotide-binding protein subunit beta-5 [K04539]
* 107715302: guanine nucleotide-binding protein G(I)/G(S)/G(O) subunit gamma-3-like [K04540]
* 107756097: guanine nucleotide-binding protein G(I)/G(S)/G(O) subunit gamma-3 [K04540]
* gng4 (107728325): guanine nucleotide-binding protein G(I)/G(S)/G(O) subunit gamma-4 [K04541]
* 107730380: guanine nucleotide-binding protein G(I)/G(S)/G(O) subunit gamma-4 [K04541]
* 107709599: guanine nucleotide-binding protein G(I)/G(S)/G(O) subunit gamma-5-like [K04542]
* 107709608: guanine nucleotide-binding protein G(I)/G(S)/G(O) subunit gamma-5-like [K04542]
* 107719288: guanine nucleotide-binding protein G(I)/G(S)/G(O) subunit gamma-5 [K04542]
* gng5 (107722629): guanine nucleotide-binding protein G(I)/G(S)/G(O) subunit gamma-5-like [K04542]
* 107753330: guanine nucleotide-binding protein G(I)/G(S)/G(O) subunit gamma-5-like [K04542]
* gng7 (107706400): guanine nucleotide-binding protein G(I)/G(S)/G(O) subunit gamma-7 [K04543]
* 107715333: guanine nucleotide-binding protein G(I)/G(S)/G(O) subunit gamma-8-like isoform X1 [K04544]
* gng8 (107756120): guanine nucleotide-binding protein G(I)/G(S)/G(O) subunit gamma-8 [K04544]
* 107724442: guanine nucleotide-binding protein G(I)/G(S)/G(O) subunit gamma-10-like [K04545]
* gng10 (107743066): guanine nucleotide-binding protein G(I)/G(S)/G(O) subunit gamma-10 [K04545]
* 107719977: guanine nucleotide-binding protein G(I)/G(S)/G(O) subunit gamma-13-like [K04547]
* 107721530: guanine nucleotide-binding protein G(I)/G(S)/G(O) subunit gamma-13-like [K04547]
* 107722948: guanine nucleotide-binding protein G(I)/G(S)/G(O) subunit gamma-13-like [K04547]
* gng13a (107725383): guanine nucleotide-binding protein G(I)/G(S)/G(O) subunit gamma-13-like isoform X1 [K04547]
* gngt2b (107708987): guanine nucleotide-binding protein G(I)/G(S)/G(O) subunit gamma-T2-like [K04549]
* 107717197: guanine nucleotide-binding protein G(I)/G(S)/G(O) subunit gamma-T2-like [K04549]
* 107720487: guanine nucleotide-binding protein G(I)/G(S)/G(O) subunit gamma-T2-like [K04549]
* 107740675: guanine nucleotide-binding protein G(I)/G(S)/G(O) subunit gamma-T2-like [K04549]
* 107710424: metabotropic glutamate receptor 1-like [K04603]
* 107726479: metabotropic glutamate receptor 1-like isoform X1 [K04603]
* 107726606: metabotropic glutamate receptor 1-like [K04603]
* grm1b (107733655): metabotropic glutamate receptor 1-like isoform X1 [K04603]
* 107718729: metabotropic glutamate receptor 5-like [K04604]
* 107731813: metabotropic glutamate receptor 5-like [K04604]
* grm5b (107737424): metabotropic glutamate receptor 5-like [K04604]
* 107718191: metabotropic glutamate receptor 2-like [K04605]
* 107710363: metabotropic glutamate receptor 3 [K04606]
* grm3 (107729995): metabotropic glutamate receptor 3 [K04606]
* grm6a (107743101): metabotropic glutamate receptor 6-like [K04608]
* grm6b (107749460): metabotropic glutamate receptor 6-like [K04608]
* 107726269: metabotropic glutamate receptor 7-like [K04609]
* 107733072: metabotropic glutamate receptor 7-like [K04609]
* grm7 (107756932): metabotropic glutamate receptor 7-like [K04609]
* grm8a (107711511): metabotropic glutamate receptor 8-like isoform X1 [K04610]
* 107725917: metabotropic glutamate receptor 8 [K04610]
* 107727747: metabotropic glutamate receptor 8-like [K04610]
* 107752308: metabotropic glutamate receptor 8-like isoform X1 [K04610]
* 107752348: metabotropic glutamate receptor 8-like [K04610]
* 107753676: metabotropic glutamate receptor 8-like [K04610]
* 107757749: metabotropic glutamate receptor 8-like [K04610]
* 107710365: gamma-aminobutyric acid type B receptor subunit 2-like [K04615]
* 107754790: gamma-aminobutyric acid type B receptor subunit 1-like [K04615]
* 107708041: guanine nucleotide-binding protein G(i) subunit alpha-2-like [K04630]
* gnai1 (107710678): guanine nucleotide-binding protein G(i) subunit alpha-1 [K04630]
* 107711987: guanine nucleotide-binding protein G(k) subunit alpha-like [K04630]
* 107715766: guanine nucleotide-binding protein G(i) subunit alpha-2-like [K04630]

The pathway described above: Neuroactive ligand signaling - Sinocyclocheilus rhinocerous
KEGG pathway srx04082
Class: Environmental Information Processing > Signaling molecules and interaction
